ABC transporters - Burkholderia glumae BGR1
KEGG pathway bgl02010
Organism: Burkholderia glumae BGR1 (Prokaryotes > Bacteria > Betaproteobacteria > Burkholderia)
Projected from a reference pathway through KEGG orthologs, so not all of it need apply to this organism.
Class: Environmental Information Processing > Membrane transport

Interactions and regulation (reference wiring, genes placed by orthology):
* Key: -> activation, -| inhibition, => induced expression, =| repressed expression, --- binding, -+- dissociation, ..> indirect effect, -/- lost interaction, ... state change.
* Sulfate/Thiosulfate is linked to the complex of bglu_1g18700 [cysA] + bglu_1g18710 [cysW] + bglu_1g18720 [cysU] + bglu_1g32550 [cysP] (relation type not given)
* Orthophosphate is linked to the complex of bglu_1g11480 [pstB] + bglu_1g11470 [pstA] + bglu_1g11460 [pstC] + bglu_1g11450 [pstS] (relation type not given)
* L-Lysine/L-Arginine/L-Ornithine is linked to the complex of bglu_1g00880 [argT]/bglu_1g10160 [argT]/bglu_2g21400 [argT] + bglu_1g10060 [hisQ]/bglu_1g27780 [hisQ] + bglu_1g10070 [hisM]/bglu_1g27790 [hisM] + bglu_1g10080 [hisP]/bglu_1g27800 [hisP] (relation type not given)
* L-Histidine is linked to the complex of bglu_1g10080 [hisP]/bglu_1g27800 [hisP] + bglu_1g10060 [hisQ]/bglu_1g27780 [hisQ] + bglu_1g10070 [hisM]/bglu_1g27790 [hisM] + bglu_1g27770 [hisJ] (relation type not given)
* Capsular polysaccharide is linked to the complex of bglu_1g06600 [kpsM] + bglu_1g06590 [kpsT] + bglu_1g06610 [kpsE] (relation type not given)
* Lipopolysaccharide is linked to the complex of bglu_1g07320 [wzt]/bglu_1g07340 [wzt] + bglu_1g07330 [wzm] (relation type not given)
* Taurine is linked to the complex of bglu_1g32010 [tauB] + bglu_1g32000 [tauC] + bglu_1g32020 [tauA] (relation type not given)
* Alkanesulfonate is linked to the complex of bglu_1g19410 [ssuB]/bglu_2g11390 [ssuB] + bglu_1g19420 [ssuC]/bglu_2g11380 [ssuC] + bglu_1g30150 [ssuA] group (bglu_1g30150 [ssuA], bglu_2g11400 [ssuA], bglu_2g14130 [ssuA], bglu_2g14230 [ssuA]) (relation type not given)
* L-Glutamate/L-Aspartate is linked to the complex of bglu_1g05620 [gltL] + bglu_1g05600 [gltJ] + bglu_1g05610 [gltK] + bglu_1g05590 [gltI] (relation type not given)
* Octopine/Nopaline is linked to the complex of bglu_1g18030 [occP] + bglu_1g18050 [occQ] + bglu_1g18040 [occM] + bglu_1g18060 [occT] (relation type not given)
* Lipo-oligosaccharide is linked to the complex of bglu_1g18780 [nodI] + bglu_1g18790 [nodJ] (relation type not given)
* Molybdate is linked to the complex of bglu_2g05470 [modC] + bglu_1g07020 [modA]/bglu_2g05480 [modA] (relation type not given)
* L-Cystine is linked to the complex of bglu_1g19560 [tcyB] + bglu_1g19550 [tcyA] (relation type not given)
* Lipoprotein is linked to the complex of bglu_1g24570 [lolD] + bglu_1g24580 [lolC_E_F] (relation type not given)
* Putrescine is linked to the complex of bglu_1g16110 [potI] + bglu_1g16090 [potG] + bglu_1g16080 [potF] + bglu_1g16100 [potH] (relation type not given)
* 2-Aminoethylphosphonate is linked to the complex of bglu_2g03930 [phnV] + bglu_2g03910 [phnT] + bglu_2g03900 [phnS] + bglu_2g03920 [phnU] (relation type not given)
* Lipopolysaccharide is linked to the complex of bglu_1g31200 [lptB] + bglu_1g28320 [lptG] + bglu_1g28310 [lptF] (relation type not given)
* Maltose/Maltodextrin is linked to bglu_1g17670 [malK] group (bglu_1g17670 [malK], bglu_1g29450 [malK], bglu_2g04030 [malK], bglu_1g08100 [msmX]) (relation type not given)
* Betaine/Choline/L-Proline is linked to the complex of bglu_2g04770 [proV] + bglu_2g04780 [proW] + bglu_2g04800 [proX]/bglu_2g05910 [proX]/bglu_2g06110 [proX] (relation type not given)
* Betaine/Choline/L-Proline is linked to the complex of bglu_1g18360 [opuA]/bglu_2g17160 [opuA] + bglu_1g18350 [opuBD] group (bglu_1g18350 [opuBD], bglu_1g18370 [opuBD], bglu_2g17170 [opuBD], bglu_2g17190 [opuBD]) + bglu_1g18340 [opuC]/bglu_2g17180 [opuC] (relation type not given)
* Galactose oligosaccharide/Cyclomaltodextrin/Maltodextrin is linked to bglu_1g17670 [malK] group (relation type not given)
* L-Valine/L-Leucine/L-Isoleucine is linked to the complex of bglu_1g00590 [livF]/bglu_1g28610 [livF] + bglu_1g00580 [livG]/bglu_1g16830 [livG]/bglu_1g28620 [livG] + bglu_1g00620 [livM]/bglu_1g16810 [livM]/bglu_1g28630 [livM] + bglu_1g00610 [livH]/bglu_1g16820 [livH]/bglu_1g28640 [livH] + bglu_1g00600 [livK] group (bglu_1g00600 [livK], bglu_1g00860 [livK], bglu_1g02040 [livK], bglu_1g16840 [livK], bglu_2g03780 [livK], bglu_2g13410 [livK]) (relation type not given)
* Melibiose/Raffinose/Isomaltotriose is linked to bglu_1g08100 [msmX] (relation type not given)
* Mannitol/D-Sorbitol is linked to the complex of bglu_1g17670 [malK] group + bglu_1g29470 [smoG] + bglu_1g29480 [smoF] + bglu_1g29490 [smoE] (relation type not given)
* D-Methionine is linked to the complex of bglu_1g08920 [metN] + bglu_1g08930 [metI] + bglu_1g08940 [metQ]/bglu_1g31570 [metQ] (relation type not given)
* Urea is linked to the complex of bglu_1g07600 [urtE] + bglu_1g07610 [urtD] + bglu_1g07620 [urtC] + bglu_1g07630 [urtB] + bglu_1g07640 [urtA] (relation type not given)
* Sucrose/Maltose/alpha,alpha-Trehalose is linked to bglu_1g08100 [msmX] (relation type not given)
* Dipeptide/Heme/5-Aminolevulinate is linked to the complex of bglu_1g33310 [dppF] + bglu_1g33320 [dppD] + bglu_1g33330 [dppC] + bglu_1g33340 [dppB] + bglu_1g27530 [dppA]/bglu_1g32350 [dppA]/bglu_1g33350 [dppA] (relation type not given)
* alpha,alpha-Trehalose/Maltose is linked to bglu_1g17670 [malK]/bglu_1g29450 [malK]/bglu_2g04030 [malK] (relation type not given)
* Cellobiose is linked to bglu_1g08100 [msmX] (relation type not given)
* alpha-1,5-L-Arabinobiose/alpha-1,5-L-Arabinotriose/alpha-1,5-L-Arabinotetraose is linked to bglu_1g08100 [msmX] (relation type not given)
* Chitobiose is linked to bglu_1g08100 [msmX] (relation type not given)
* Phospholipid is linked to the complex of bglu_1g03200 [mlaF]/bglu_1g32150 [mlaF] + bglu_1g03210 [mlaE]/bglu_1g32160 [mlaE] + bglu_1g03240 [mlaC]/bglu_2g22650 [mlaC] + bglu_1g03220 [mlaD]/bglu_1g32140 [mlaD] + bglu_1g03250 [mlaB] (relation type not given)
* Fe(III)hydroxamate is linked to the complex of bglu_2g09780 [fhuD] + bglu_2g09790 [fhuB] + bglu_2g09770 [fhuC] (relation type not given)
* D-Glucose/D-Mannose is linked to the complex of bglu_1g08100 [msmX] + bglu_1g08090 [gtsC] + bglu_1g08080 [gtsB] + bglu_1g08070 [gtsA] (relation type not given)
* L-Arabinose is linked to the complex of bglu_1g05210 [araG]/bglu_1g17820 [araG] + bglu_1g05220 [araH]/bglu_1g17810 [araH] + bglu_1g05200 [araF]/bglu_1g17830 [araF] (relation type not given)
* D-Xylose is linked to the complex of bglu_1g22140 [xylG]/bglu_2g03630 [xylG] + bglu_1g22130 [xylH]/bglu_2g03620 [xylH] + bglu_1g22150 [xylF]/bglu_2g03640 [xylF] (relation type not given)
* AI-2/D-Ribose/D-Xylose is linked to the complex of bglu_1g18670 [rbsA] group (bglu_1g18670 [rbsA], bglu_1g22520 [rbsA], bglu_2g04370 [rbsA], bglu_2g18470 [rbsA]) + bglu_1g18660 [rbsC] group (bglu_1g18660 [rbsC], bglu_1g22530 [rbsC], bglu_1g22540 [rbsC], bglu_2g04360 [rbsC], bglu_2g18480 [rbsC]) + bglu_1g18680 [rbsB] group (bglu_1g18680 [rbsB], bglu_1g22510 [rbsB], bglu_2g04350 [rbsB], bglu_2g18490 [rbsB]) (relation type not given)
* D-Galactofuranose is linked to the complex of bglu_2g04470 [ytfQ] + bglu_2g04460 [ytfR] + bglu_2g04440 [ytfT]/bglu_2g04450 [ytfT] (relation type not given)
* sn-Glycerol 3-phosphate is linked to the complex of bglu_1g03090 [ugpC] + bglu_1g03080 [ugpE] + bglu_1g03070 [ugpA] + bglu_1g03060 [ugpB] (relation type not given)

Genes:
* bglu_1g32550: ABC-type sulfate transport system, periplasmic component [K02048]
* bglu_1g18730: Thiosulphate-binding protein [K23163]
* bglu_1g18720: Sulfate ABC transporter inner membrane subunit CysT [K02046]
* bglu_1g18710: Sulfate ABC transporter inner membrane subunit CysW [K02047]
* bglu_1g18700: sulfate ABC transporter ATPase subunit [K02045; EC 7.3.2.3]
* bglu_1g32020: ABC taurine transport system, periplasmic component [K15551]
* bglu_1g32000: ABC taurine transporter, inner membrane subunit [K15552]
* bglu_1g32010: ABC taurine transporter, ATPase subunit [K10831; EC 7.6.2.7]
* bglu_1g30150: ABC nitrate/sulfonate/bicarbonate family transporter, periplasmic ligand binding protein [K15553]
* bglu_2g11400: ABC transporter substrate binding protein [K15553]
* bglu_2g14130: putative phosphorous compounds metabolism-like protein [K15553]
* bglu_2g14230: putative aliphatic sulfonates-binding protein [K15553]
* bglu_1g19420: Binding-protein-dependent transport systems inner membrane component [K15554]
* bglu_2g11380: Binding-protein-dependent transport systems inner membrane component [K15554]
* bglu_1g19410: Aliphatic sulfonates ABC transporter ATP-binding protein [K15555; EC 7.6.2.14]
* bglu_2g11390: ABC-type nitrate/sulfonate/bicarbonate transport system ATPase [K15555; EC 7.6.2.14]
* bglu_1g07020: Bacterial extracellular solute-binding protein [K02020]
* bglu_2g05480: family 1 extracellular solute-binding protein [K02020]
* bglu_2g05470: molybdate ABC transporter inner membrane subunit [K02017; EC 7.3.2.5]
* bglu_1g16080: Extracellular solute-binding protein, family 1 [K11073]
* bglu_1g16110: putrescine ABC transporter permease protein PotI [K11074]
* bglu_1g16100: Putrescine ABC transporter permease protein PotH [K11075]
* bglu_1g16090: Putrescine ABC transporter ATP-binding protein [K11076; EC 7.6.2.16]
* bglu_2g03900: ABC-type Fe3+ transport system, periplasmic component [K11081]
* bglu_2g03930: binding-protein-dependent transport system protein [K11082]
* bglu_2g03920: 2-aminoethylphosphonate ABC transporter, permease protein [K11083]
* bglu_2g03910: spermidine/putrescine ABC transporter ATPase [K11084]
* bglu_2g04800: Glycine betaine/L-proline ABC transporter, periplasmic glycine betaine/L-proline-binding protein [K02002]
* bglu_2g05910: proline/glycine betaine ABC transporter periplasmic protein [K02002]
* bglu_2g06110: quaternary amine uptake ABC transporter periplasmic substrate-binding protein [K02002]
* bglu_2g04780: choline ABC transporter membrane-spanning permease [K02001]
* bglu_2g04770: Glycine betaine/L-proline ABC transporter ATP-binding subunit [K02000; EC 7.6.2.9]
* bglu_1g18340: ABC glycine betaine/choline transporter, periplasmic ligand binding protein [K05845]
* bglu_2g17180: glycine betaine/choline/proline family ABC transporter periplasmic ligand binding protein [K05845]
* bglu_1g18350: ABC transporter permease [K05846]
* bglu_1g18370: Putative ABC transport system, membrane protein [K05846]
* bglu_2g17170: glycine betaine/L-proline ABC transporter inner membrane subunit [K05846]
* bglu_2g17190: amino acid ABC transporter permease [K05846]
* bglu_1g18360: ABC transporter, ATP-binding protein [K05847; EC 7.6.2.9]
* bglu_2g17160: glycine betaine/L-proline ABC transporter ATPase [K05847; EC 7.6.2.9]
* bglu_1g17670: ABC transporter-like protein [K10111; EC 7.5.2.-]
* bglu_1g29450: ABC transporter, carbohydrate uptake transporter-1 family, ATP-binding protein [K10111; EC 7.5.2.-]
* bglu_2g04030: sugar ABC transporter ATP-binding protein [K10111; EC 7.5.2.-]
* bglu_1g08100: ABC transporter, carbohydrate uptake transporter-1 (CUT1) family, ATP-binding protein [K10112; EC 7.5.2.-]
* bglu_1g29490: ABC sugar transporter, periplasmic ligand binding protein [K10227]
* bglu_1g29480: Binding-protein-dependent transport systems inner membrane component [K10228]
* bglu_1g29470: Putative ABC transporter permease protein [K10229]
* bglu_1g03240: toluene tolerance protein [K07323]
* bglu_2g22650: toluene tolerance family protein [K07323]
* bglu_1g03220: ABC transporter, periplasmic substrate-binding protein [K02067]
* bglu_1g32140: Mce-like protein [K02067]
* bglu_1g03210: ABC transporter, inner membrane subunit [K02066]
* bglu_1g32160: ABC transporter permease [K02066]
* bglu_1g03250: anti-anti-sigma regulatory factor [K07122]
* bglu_1g03200: ABC transporter-like protein [K02065]
* bglu_1g32150: ABC transporter, ATP-binding protein [K02065]
* bglu_1g08070: ABC-type sugar transport system periplasmic component [K17315]
* bglu_1g08080: Binding-protein-dependent transport systems inner membrane component [K17316]
* bglu_1g08090: Maltose ABC transporter permease [K17317]
* bglu_1g18680: Periplasmic binding protein/LacI transcriptional regulator [K10439]
* bglu_1g22510: Putative carbohydrate ABC transporter, periplasmic sugar-binding protein [K10439]
* bglu_2g04350: Periplasmic binding protein/LacI transcriptional regulator [K10439]
* bglu_2g18490: sugar ABC transporter periplasmic component [K10439]
* bglu_1g18660: Inner-membrane translocator [K10440]
* bglu_1g22530: ABC transporter, carbohydrate uptake transporter-2 family, permease protein [K10440]
* bglu_1g22540: Ribose ABC transporter, permease protein [K10440]
* bglu_2g04360: Monosaccharide-transporting ATPase [K10440]
* bglu_2g18480: Inner-membrane translocator [K10440]
* bglu_1g18670: ABC-type sugar transport system ATPase component [K10441; EC 7.5.2.7]
* bglu_1g22520: carbohydrate ABC transporter ATP-binding protein [K10441; EC 7.5.2.7]
* bglu_2g04370: ABC transporter-like protein [K10441; EC 7.5.2.7]
* bglu_2g18470: ABC transporter-like protein [K10441; EC 7.5.2.7]
* bglu_1g05200: ABC sugar transporter, periplasmic ligand binding protein [K10537]
* bglu_1g17830: ABC sugar transporter [K10537]
* bglu_1g05220: L-arabinose transporter permease [K10538]
* bglu_1g17810: L-arabinose transporter permease [K10538]
* bglu_1g05210: Arabinose import ATP-binding protein araG [K10539; EC 7.5.2.12]
* bglu_1g17820: L-arabinose transporter ATP-binding protein [K10539; EC 7.5.2.12]
* bglu_2g04470: Periplasmic binding protein/LacI transcriptional regulator [K23508]
* bglu_2g04440: Monosaccharide-transporting ATPase [K23509]
* bglu_2g04450: Monosaccharide-transporting ATPase [K23509]
* bglu_2g04460: sugar ABC transporter ATPase component [K10820; EC 7.5.2.9]
* bglu_1g22150: ABC xylose transporter, periplasmic ligand binding protein [K10543]
* bglu_2g03640: Putative sugar ABC transporter substrate-binding protein [K10543]
* bglu_1g22130: ABC D-xylose transporter, inner membrane subunit [K10544]
* bglu_2g03620: Putative permease component of ABC transporter [K10544]
* bglu_1g22140: xylose transporter ATP-binding subunit [K10545; EC 7.5.2.10]
* bglu_2g03630: Probable sugar ABC transporter ATP-binding protein [K10545; EC 7.5.2.10]
* bglu_1g03060: glycerol-3-phosphate transporter periplasmic binding protein [K05813]
* bglu_1g03070: glycerol-3-phosphate ABC transporter permease [K05814]
* bglu_1g03080: glycerol-3-phosphate transporter membrane protein [K05815]
* bglu_1g03090: glycerol-3-phosphate transporter ATP-binding subunit [K05816; EC 7.6.2.10]
* bglu_1g11450: ABC-type phosphate transport system periplasmic component [K02040]
* bglu_1g11460: phosphate transporter permease subunit PstC [K02037]
* bglu_1g11470: phosphate transporter permease subunit PtsA [K02038]
* bglu_1g11480: phosphate ABC transporter, ATP-binding protein PstB [K02036; EC 7.3.2.1]
* bglu_1g00880: lysine-arginine-ornithine-binding periplasmic protein [K10013]
* bglu_1g10160: Amino acid ABC transporter, periplasmic amino acid-binding protein [K10013]
* bglu_2g21400: Cationic amino acid ABC transporter periplasmic binding protein [K10013]
* bglu_1g10070: histidine ABC transporter, permease protein HisM [K10015]
* bglu_1g27790: histidine transport system permease [K10015]
* bglu_1g10060: histidine ABC transporter, permease protein HisQ [K10016]
* bglu_1g27780: amino acid ABC transporter permease [K10016]
* bglu_1g10080: ABC transporter [K10017; EC 7.4.2.1]
* bglu_1g27800: Amino acid ABC transporter ATP-binding protein [K10017; EC 7.4.2.1]
* bglu_1g27770: Cationic amino acid ABC transporter periplasmic binding protein [K10014]
* bglu_1g05590: Glutamate/aspartate ABC transporter, periplasmic glutamate/aspartate-binding protein [K10001]
* bglu_1g05610: Glutamate/aspartate transport system permease protein [K10002]
* bglu_1g05600: polar amino acid ABC transporter inner membrane subunit [K10003]
* bglu_1g05620: ABC transporter-like protein [K10004; EC 7.4.2.1]
* bglu_1g18060: ABC amino acid transporter, periplasmic ligand binding protein [K10018]
* bglu_1g18040: Polar amino acid ABC transporter inner membrane subunit [K10019]
* bglu_1g18050: ABC amino acid transporter, inner membrane subunit [K10020]
* bglu_1g18030: ABC transporter-like protein [K10021; EC 7.4.2.1]
* bglu_1g19550: Extracellular solute-binding protein, family 3 [K02424]
* bglu_1g19560: Amino acid ABC transporter permease [K10009]
* bglu_1g00600: Branched-chain amino acid ABC transporter, periplasmic branched-chain amino acid-binding protein [K01999]
* bglu_1g00860: putative periplasmic substrate-binding protein [K01999]
* bglu_1g02040: Amino acid ABC transporter, periplasmic amino acid-binding protein [K01999]
* bglu_1g16840: Extracellular ligand-binding receptor [K01999]
* bglu_2g03780: extracellular ligand-binding receptor [K01999]
* bglu_2g13410: Extracellular ligand-binding receptor [K01999]
* bglu_1g00610: ABC branched-chain amino acid family transporter, inner membrane subunit [K01997]
* bglu_1g16820: Branched-chain amino acid ABC-type transport system, permease [K01997]
* bglu_1g28640: ABC branched-chain amino acid family transporter, inner membrane subunit [K01997]
* bglu_1g00620: Putative branched-chain amino acid ABC transporter integral membrane subunit [K01998]
* bglu_1g16810: Inner-membrane translocator [K01998]
* bglu_1g28630: Inner-membrane translocator [K01998]
* bglu_1g00580: Branched-chain amino acid ABC transporter, ATP-binding protein [K01995]
* bglu_1g16830: ABC transporter-like protein [K01995]
* bglu_1g28620: Branched-chain amino acid ABC transporter ATP-binding protein [K01995]
* bglu_1g00590: ABC transporter related protein [K01996]
* bglu_1g28610: ABC transporter-like protein [K01996]
* bglu_1g08940: D-methionine ABC transporter, periplasmic D-methionine-binding protein [K02073]
* bglu_1g31570: Lipoprotein, YaeC family [K02073]
* bglu_1g08930: Binding-protein-dependent transport systems inner membrane component [K02072]
* bglu_1g08920: DL-methionine transporter ATP-binding subunit [K02071]
* bglu_1g07640: urea ABC transporter, urea binding protein [K11959]
* bglu_1g07630: Branched-chain amino acid ABC transporter, permease protein [K11960]
* bglu_1g07620: ABC branched chain amino acid family transporter, inner membrane subunit [K11961]
* bglu_1g07610: Branched-chain amino acid ABC tranpsorter, ATP binding protein [K11962]
* bglu_1g07600: ABC transporter-like protein [K11963]
* bglu_1g27530: Extracellular solute-binding protein, family 5 [K12368]
* bglu_1g32350: Peptide ABC transporter periplasmic peptide-binding protein [K12368]
* bglu_1g33350: ABC oligopeptide transporter, periplasmic ligand binding protein [K12368]
* bglu_1g33340: Binding-protein-dependent transport systems inner membrane component [K12369]
* bglu_1g33330: Oligopeptide/dipeptide ABC transporter inner membrane subunit [K12370]
* bglu_1g33320: Peptide ABC transporter ATP-binding protein [K12371]
* bglu_1g33310: dipeptide transporter ATP-binding subunit [K12372]
* bglu_1g12270: Extracellular solute-binding protein, family 5 [K13893]
* bglu_2g22460: family 5 extracellular solute-binding protein [K13893]
* bglu_1g12280: ABC transporter permease [K13894]
* bglu_2g22450: Binding-protein-dependent transport systems inner membrane component [K13894]
* bglu_1g12290: Putative ABBC transport system, membrane protein [K13895]
* bglu_2g22440: ABC transporter inner membrane subunit [K13895]
* bglu_1g12300: peptide/nickel transporter ATP-binding protein [K13896]
* bglu_2g22430: ABC transporter ATPase [K13896]
* bglu_2g09780: Fe3 -hydroxamate ABC transporter periplasmic component [K23227]
* bglu_2g09790: iron-hydroxamate transporter permease subunit [K23228]
* bglu_2g09770: cobalamin/Fe3 -siderophores ABC transporter ATPase [K10829; EC 7.2.2.16]
* bglu_1g06610: WcbD [K10107]
* bglu_1g06600: CtrC protein [K09688]
* bglu_1g06590: BexA [K09689; EC 7.6.2.12]
* bglu_1g07330: ABC-2 type transporter [K09690]
* bglu_1g07320: Putative lipopolysaccharide ABC transporter, ATP-binding protein [K09691; EC 7.5.2.14]
* bglu_1g07340: Polysaccharide ABC transporter, ATP-binding protein [K09691; EC 7.5.2.14]
* bglu_1g18790: ABC-2 type transporter, NodJ family [K09694]
* bglu_1g18780: Nodulation ABC transporter NodI [K09695]
* bglu_1g24580: Lipoprotein releasing system, transmembrane protein, LolC/E family [K09808]
* bglu_1g24570: Lipoprotein releasing system, ATP-binding protein [K09810; EC 7.6.2.-]
* bglu_1g28310: Permease [K07091]
* bglu_1g28320: permease YjgP/YjgQ family protein [K11720]
* bglu_1g31200: ABC transporter system ATP-binding protein [K06861; EC 7.5.2.5]
* bglu_1g26490: Lipid A ABC exporter, fused ATPase and inner membrane subunits MsbA [K11085; EC 7.5.2.6]
* bglu_1p0220: Type I secretion system ATPase [K11004]
* bglu_1g30650: ABC transporter-like protein [K24821]
* bglu_1g12180: ABC transporter-like protein [K05685; EC 7.6.2.-]
* bglu_2g10100: cyclic peptide transporter [K06160]
* bglu_1g03150: ABC transporter [K02471]
* bglu_1p1300: ABC transporter-like protein [K02471]
* bglu_2g10630: ABC transporter-like protein [K02471]
